MapMan bin: Lipid metabolism > glycerolipid biosynthesis > phosphatidylglycerol
Species: Zoysia japonica ssp. nagirizaki
Database: MapMan bin assignment (PLAZA 5.0)
Identifier: 5.2.7
Parent bin: Lipid metabolism > glycerolipid biosynthesis
Child terms with annotated genes: Lipid metabolism > glycerolipid biosynthesis > phosphatidylglycerol > CDP-diacylglycerol synthase (5); Lipid metabolism > glycerolipid biosynthesis > phosphatidylglycerol > phosphatidylglycerophosphate phosphatase (PGPP) (1); Lipid metabolism > glycerolipid biosynthesis > phosphatidylglycerol > phosphatidylglycerophosphate phosphatase (PTPMT) (4)

Lipid metabolism > glycerolipid biosynthesis > phosphatidylglycerol > CDP-diacylglycerol synthase (5):
Zjn_sc00037.1.g05490.1.sm.mkhc, Zjn_sc00045.1.g04870.1.sm.mkhc, Zjn_sc00040.1.g00320.1.am.mkhc, Zjn_sc00050.1.g03370.1.sm.mk, Zjn_sc00009.1.g11340.1.sm.mkhc

Lipid metabolism > glycerolipid biosynthesis > phosphatidylglycerol > phosphatidylglycerophosphate phosphatase (PGPP) (1):
Zjn_sc00040.1.g02400.1.sm.mkhc

Lipid metabolism > glycerolipid biosynthesis > phosphatidylglycerol > phosphatidylglycerophosphate phosphatase (PTPMT) (4):
- Zjn_sc00029.1.g05300.1.sm.mkhc
- Zjn_sc00011.1.g02760.1.sm.mkhc
- Zjn_sc00012.1.g03590.1.sm.mkhc
- Zjn_sc00027.1.g04060.1.sm.mkhc
